Organism: Dioscorea dumetorum
Source: MapMan bin assignment (PLAZA 5.0)

Genes assigned to this bin (2):
- DDU314G0196
- DDU229G0019

MapMan bin: Cell cycle organisation > cytokinesis > phragmoplast disassembly > Katanin ATP-dependent microtubule severing complex > catalytic component
Identifier: 13.4.4.2.1
Parent bin: Cell cycle organisation > cytokinesis > phragmoplast disassembly > Katanin ATP-dependent microtubule severing complex
